Pathway: Complement and coagulation cascades - Eptesicus fuscus (big brown bat)
KEGG pathway efus04610
Organism: Eptesicus fuscus (big brown bat) (Eukaryotes > Animals > Mammals > Chiroptera)
Derived from the reference map by orthology, which does not show that the pathway is active here.
Class: Organismal Systems > Immune system

Interactions and regulation (reference wiring, genes placed by orthology)
F7 activates Coagulation factor VIIa.
103304493 [C3] group (103304493 [C3], 103304972 [C3], 114229623 [C3], 114229624 [C3]) activates Complement C3(H2O).
The complex of Complement C3(H2O) + CFD activates Complement C3(H2O)/Complement factor Bb.
Complement C3(H2O)/Complement factor Bb activates 103304493 [C3] group.
103304493 [C3] group activates Complement component 3b.
SERPINC1/103302524 [SERPINA5] inhibits Coagulation factor IXa.
The complex of Coagulation factor IXa + Coagulation factor VIIIa activates F10.
F10 activates Coagulation factor Xa.
The complex of VWF + F8 activates Coagulation factor VIIIa.
SERPINC1/SERPING1 inhibits Coagulation factor XIa, Coagulation factor XIIa and Plasma kallikrein.
Coagulation factor XIIa activates 103290370 [KLKB1].
103290370 [KLKB1] activates Plasma kallikrein.
Plasma kallikrein activates F12, 103295193 [KNG] group (103295193 [KNG], 103295196 [KNG], 103300685 [KNG], 114226691 [KNG]) and PLG.
F12 activates Coagulation factor XIIa.
103295193 [KNG] group activates Bradykinin.
Bradykinin activates BDKRB1/BDKRB2.
PLG activates Plasmin.
Plasmin activates 103304493 [C3] group and C5.
103304493 [C3] group activates C3a anaphylatoxin.
C3a anaphylatoxin activates C3AR1.
C5 activates Complement component 5b and C5a anaphylatoxin.
C5a anaphylatoxin activates C5AR1.
Coagulation factor XIa activates F9.
F9 activates Coagulation factor IXa.
SERPING1 inhibits C1QA group (C1QA, C1QB, C1QC, C1R, C1S) and the complex of MBL2/103292862 [MBL]/129152089 [MBL] + MASP1/MASP2.
C1QA group activates 103300520 [C4] and C2.
103300520 [C4] activates Complement component 4b/Complement component 2a.
Complement component 4b/Complement component 2a activates 103304493 [C3] group.
C2 activates Complement component 4b/Complement component 2a.
The complex of MBL2/103292862 [MBL]/129152089 [MBL] + MASP1/MASP2 activates 103300520 [C4] and C2.
CFD activates the complex of Complement C3(H2O) + CFB.
TFPI inhibits Coagulation factor VIIa and Coagulation factor Xa.
The complex of F3 + Coagulation factor VIIa activates F10.
The complex of Coagulation factor Xa + Coagulation factor Va activates F2.
F2 activates Thrombin.
Thrombin activates FGA/FGB/FGG, F13A1/F13B, F2R, F2RL2/F2RL3, CPB2, 103304493 [C3] group and C5.
F13A1/F13B activates Coagulation factor XIIIa.
CPB2 inhibits Plasmin.
FGA/FGB/FGG activates Fibrin.
F5 activates Coagulation factor Va.
103302524 [SERPINA5] inhibits APC.
APC inhibits SERPINE1/SERPINE2/103302524 [SERPINA5].
APC activates F2R.
SERPINE1/SERPINE2/103302524 [SERPINA5] inhibits PLAT and PLAU.
PLAU activates PLG and PLAUR.
PLAT activates PLG.
The complex of Complement component 3b + CFD activates Complement component 3b/Complement factor Bb.
Complement component 3b/Complement factor Bb activates 103304493 [C3] group.
CFD activates the complex of Complement component 3b + CFB.
SERPINC1/103302524 [SERPINA5] inhibits Coagulation factor Xa.
The complex of Thrombin + THBD + PROCR activates PROC.
PROC activates APC.
The complex of APC + PROS1 inhibits Coagulation factor Va and Coagulation factor VIIIa.
103285401 [A2M] inhibits PLAU.
SERPING1 inhibits PLAU.
The complex of C4BPA group (C4BPA, C4BPB, 103290139 [CD46], 103290140 [CD46], 103304228 [CD46], 103304231 [CD46], 114229506 [CD46], 114229821 [CD46], 129147856 [CD46], 129147905 [CD46], 129147915 [CD46], 129147979 [CD46], 129148021 [CD46]) + CFI activates Complement component 4b.
Complement component 4b/Complement component 2a/Complement component 3b activates C5.
Complement component 3b/Complement factor Bb activates C5.
The complex of CFI + CFH group (CFH, CR1, 103301624 [CFH], 103290139 [CD46], 103290140 [CD46], 103304228 [CD46], 103304231 [CD46], 114229506 [CD46], 114229821 [CD46], 129147856 [CD46], 129147905 [CD46], 129147915 [CD46], 129147979 [CD46], 129148021 [CD46]) activates Complement component 3b.
Complement component 3b activates VSIG4 and CR1.
SERPINC1 group (SERPINC1, SERPIND1, SERPINE2, 103302524 [SERPINA5]) inhibits Thrombin.
103285401 [A2M] inhibits Thrombin.
103285401 [A2M] inhibits Plasmin.
SERPINF2/SERPINE2/SERPING1 inhibits Plasmin.
CD59/103304300 [CD59]/129148599 [CD59] inhibits Complement component 5b.
The complex of CFI + CR1 activates Complement iC3b.
Complement iC3b activates VSIG4, CR1, 103304232 [CR2]/114229928 [CR2], ITGAM/ITGB2 and ITGAX/ITGB2.
Complement component 3d activates 103304232 [CR2]/114229928 [CR2].
CLU inhibits Complement component 5b.
VTN inhibits the complex of C6 group (C6, C7, C8A, C8B, C8G, C9) + Complement component 5b.

Genes
CPB2 (103295599): carboxypeptidase B2 [K01300; EC 3.4.17.20]
F2 (103290842): prothrombin [K01313; EC 3.4.21.5]
F10 (103288220): coagulation factor X [K01314; EC 3.4.21.6]
PLG (103299826): plasminogen isoform X1 [K01315; EC 3.4.21.7]
F7 (103288221): coagulation factor VII [K01320; EC 3.4.21.21]
F9 (103298450): coagulation factor IX isoform X1 [K01321; EC 3.4.21.22]
103290370: plasma kallikrein-like isoform X1 [K01324; EC 3.4.21.34]
F12 (103287365): coagulation factor XII [K01328; EC 3.4.21.38]
C1R (103289041): complement C1r subcomponent [K01330; EC 3.4.21.41]
C1S (103289040): complement C1s subcomponent [K01331; EC 3.4.21.42]
C2 (103300457): complement C2 isoform X1 [K01332; EC 3.4.21.43]
CFI (103293914): complement factor I [K01333; EC 3.4.21.45]
CFD (103294435): complement factor D [K01334; EC 3.4.21.46]
CFB (103300456): complement factor B [K01335; EC 3.4.21.47]
PLAT (103288178): tissue-type plasminogen activator isoform X1 [K01343; EC 3.4.21.68]
PROC (103301225): vitamin K-dependent protein C isoform X1 [K01344; EC 3.4.21.69]
PLAU (103289457): urokinase-type plasminogen activator [K01348; EC 3.4.21.73]
103295193: LOW QUALITY PROTEIN: kininogen-2-like [K03898]
103295196: LOW QUALITY PROTEIN: kininogen-1-like [K03898]
103300685: kininogen-1-like isoform X1 [K03898]
114226691: LOW QUALITY PROTEIN: kininogen-2-like [K03898]
F8 (103302477): coagulation factor VIII [K03899]
VWF (103288998): von Willebrand factor [K03900]
F3 (103290143): tissue factor [K03901]
F5 (103296520): coagulation factor V (labile factor) [K03902]
FGA (103290579): fibrinogen alpha chain [K03903]
FGB (103288484): fibrinogen beta chain [K03904]
FGG (103288493): fibrinogen gamma chain [K03905]
F13B (103303890): coagulation factor XIII B polypeptide [K03906]
THBD (103285716): thrombomodulin [K03907]
PROS1 (103298803): protein S [K03908]
TFPI (103290651): tissue factor pathway inhibitor [K03909]
103285401: alpha-2-macroglobulin [K03910]
SERPINC1 (103289975): antithrombin III [K03911]
SERPIND1 (103286993): heparin cofactor II [K03912]
103302524: protein C inhibitor [K03913]
F2R (103305203): proteinase-activated receptor 1 [K03914]
BDKRB1 (129147012): B1 bradykinin receptor [K03915]
BDKRB2 (103298055): B2 bradykinin receptor isoform X2 [K03916]
F13A1 (103298109): coagulation factor XIII A chain [K03917; EC 2.3.2.13]
SERPINE1 (103286004): plasminogen activator inhibitor 1 [K03982]
SERPINF2 (103291769): alpha-2-antiplasmin [K03983]
PLAUR (103301415): urokinase plasminogen activator surface receptor isoform X1 [K03985]
C1QA (103291968): complement C1q subcomponent subunit A [K03986]
C1QB (103291966): complement C1q subcomponent subunit B [K03987]
C1QC (103291965): complement C1q subcomponent subunit C [K03988]
103300520: complement component 4 [K03989]
103304493: complement C3 [K03990]
103304972: complement C3-like [K03990]
114229623: complement C3-like [K03990]
114229624: complement C3-like [K03990]
103292862: mannose-binding protein A-like [K03991]
MBL2 (103296366): mannose-binding protein C [K03991]
129152089: mannose-binding protein A-like [K03991]
MASP1 (103295152): mannan-binding lectin serine protease 1 [K03992; EC 3.4.21.-]
MASP2 (103295319): mannan-binding lectin serine protease 2 [K03993; EC 3.4.21.104]
C5 (103295680): complement component 5 [K03994]
C6 (103298827): complement component 6 [K03995]
C7 (103298840): complement component 7 [K03996]
C8A (103284059): complement component 8 subunit alpha [K03997]
C8B (103284060): complement component 8 subunit beta [K03998]
C8G (103296091): complement component 8 subunit gamma [K03999]
C9 (103298820): complement component 9 [K04000]
SERPING1 (103302284): C1 inhibitor [K04001]
C4BPA (103297546): complement component 4 binding protein alpha [K04002]
C4BPB (103297547): complement component 4 binding protein beta [K04003]
103301624: complement factor H [K04004]
CFH (103304745): complement factor H [K04004]
103296558: complement decay-accelerating factor isoform X1 [K04006]
CD55 (114227326): complement decay-accelerating factor isoform X1 [K04006]
103290139: membrane cofactor protein isoform X1 [K04007]
103290140: membrane cofactor protein-like isoform X1 [K04007]
103304228: membrane cofactor protein-like isoform X2 [K04007]
103304231: membrane cofactor protein-like [K04007]
114229506: membrane cofactor protein-like [K04007]
114229821: membrane cofactor protein-like [K04007]
129147856: membrane cofactor protein-like [K04007]
129147905: membrane cofactor protein-like isoform X1 [K04007]
129147915: membrane cofactor protein-like [K04007]
129147979: membrane cofactor protein-like isoform X1 [K04007]
129148021: membrane cofactor protein-like [K04007]
CD59 (103290891): CD59 glycoprotein [K04008]
103304300: CD59 glycoprotein-like [K04008]
129148599: CD59 glycoprotein-like [K04008]
C3AR1 (103285067): C3a anaphylatoxin chemotactic receptor [K04009]
C5AR1 (103297797): C5a anaphylatoxin chemotactic receptor 1 isoform X2 [K04010]
CR1 (103297471): complement receptor type 1 [K04011]
103304232: complement receptor type 2-like isoform X1 [K04012]
114229928: LOW QUALITY PROTEIN: complement receptor type 2-like [K04012]
F2RL2 (103305201): proteinase-activated receptor 3 isoform X1 [K04235]
F2RL3 (103300929): proteinase-activated receptor 4 [K04236]
VTN (103291706): vitronectin [K06251]
ITGAM (103296227): integrin alpha-M isoform X1 [K06461]
ITGAX (103296317): integrin alpha-X [K06462]
ITGB2 (103289773): integrin beta-2 [K06464]
PROCR (103293347): endothelial protein C receptor isoform X1 [K06557]
SERPINE2 (103289260): glia-derived nexin [K16643]
CLU (103294449): clusterin [K17252]
VSIG4 (103302446): V-set and immunoglobulin domain-containing protein 4 [K19822]
ADTRP (103290179): androgen-dependent TFPI-regulating protein [K29010]
